Organism: Christiangramia fulva. Proteins placed by automatic annotation (unreviewed entries).

Other members. Genes: fahA (C7S20_11565, A0A2R3Z6D0)

Pathway: L-phenylalanine degradation (amino-acid degradation) in Christiangramia fulva.
